Pathway: Bacterial chemotaxis - Rhizobium leguminosarum bv. trifolii CB782
KEGG pathway rlu02030
Organism: Rhizobium leguminosarum bv. trifolii CB782 (Prokaryotes > Bacteria > Alphaproteobacteria > Rhizobium)
Projected from a reference pathway through KEGG orthologs, so not all of it need apply to this organism.
Class: Cellular Processes > Cell motility

[Interactions and regulation (reference wiring, genes placed by orthology)]
  Key: -> activation, -| inhibition, => induced expression, =| repressed expression, --- binding, -+- dissociation, ..> indirect effect, -/- lost interaction, ... state change.
  RLEG12_12850 [cheA] -> RLEG12_12845 [cheY]/RLEG12_12870 [cheY]/RLEG12_26685 [cheY]; RLEG12_12865 [cheB] (phosphorylation)
  RLEG12_12865 [cheB] -> RLEG12_03820 [mcp] group (RLEG12_03820 [mcp], RLEG12_03920 [mcp], RLEG12_04785 [mcp], RLEG12_05570 [mcp], RLEG12_07485 [mcp], RLEG12_11580 [mcp], RLEG12_11710 [mcp], RLEG12_12245 [mcp], RLEG12_12835 [mcp], RLEG12_13210 [mcp], RLEG12_13215 [mcp], RLEG12_14055 [mcp], RLEG12_14170 [mcp], RLEG12_14535 [mcp], RLEG12_15765 [mcp], RLEG12_21420 [mcp], RLEG12_22460 [mcp], RLEG12_27575 [mcp], RLEG12_29605 [mcp], RLEG12_10350 [tsr]) (demethylation, inhibition)
  RLEG12_03820 [mcp] group -> the complex of RLEG12_12855 [cheW]/RLEG12_23990 [cheW]/RLEG12_29600 [cheW] + RLEG12_12850 [cheA]
  RLEG12_12845 [cheY]/RLEG12_12870 [cheY]/RLEG12_26685 [cheY] ..> the complex of RLEG12_12915 [fliN] + RLEG12_12920 [fliM] + RLEG12_12910 [fliG]
  the complex of RLEG12_12915 [fliN] + RLEG12_12920 [fliM] + RLEG12_12910 [fliG] ..> the complex of RLEG12_12925 [motA] + motB
  RLEG12_12875 [cheD] -> RLEG12_03820 [mcp] group
  RLEG12_12860 [cheR] -> RLEG12_03820 [mcp] group (methylation, inhibition)
  RLEG12_12915 [fliN] -| RLEG12_12845 [cheY]/RLEG12_12870 [cheY]/RLEG12_26685 [cheY] (dephosphorylation)
  D-Ribose -> RLEG12_02445 [rbsB] group (RLEG12_02445 [rbsB], RLEG12_04225 [rbsB], RLEG12_05530 [rbsB], RLEG12_05675 [rbsB], RLEG12_06095 [rbsB], RLEG12_09080 [rbsB], RLEG12_12035 [rbsB], RLEG12_13845 [rbsB], RLEG12_14625 [rbsB], RLEG12_21610 [rbsB], RLEG12_25980 [rbsB], RLEG12_28435 [rbsB], RLEG12_32970 [rbsB])
  Dipeptide -> RLEG12_13355 [dppA]
  Serine -> RLEG12_10350 [tsr]
  RLEG12_10350 [tsr] -> the complex of RLEG12_12855 [cheW]/RLEG12_23990 [cheW]/RLEG12_29600 [cheW] + RLEG12_12850 [cheA]

[Genes]
  RLEG12_03820: chemotaxis protein [K03406]
  RLEG12_03920: chemotaxis protein [K03406]
  RLEG12_04785: chemotaxis protein [K03406]
  RLEG12_05570: chemotaxis protein [K03406]
  RLEG12_07485: methyl-accepting chemotaxis protein [K03406]
  RLEG12_11580: chemotaxis protein [K03406]
  RLEG12_11710: methyl-accepting chemotaxis protein [K03406]
  RLEG12_12245: chemotaxis protein [K03406]
  RLEG12_12835: chemotaxis protein [K03406]
  RLEG12_13210: chemotaxis protein [K03406]
  RLEG12_13215: chemotaxis protein [K03406]
  RLEG12_14055: chemotaxis protein [K03406]
  RLEG12_14170: chemotaxis protein [K03406]
  RLEG12_14535: chemotaxis protein [K03406]
  RLEG12_15765: MCP chemoreceptor protein [K03406]
  RLEG12_21420: chemotaxis protein [K03406]
  RLEG12_22460: chemotaxis protein [K03406]
  RLEG12_27575: chemotaxis protein [K03406]
  RLEG12_29605: chemotaxis protein [K03406]
  RLEG12_10350: chemotaxis protein [K05874]
  RLEG12_02445: ABC transporter substrate-binding protein [K10439]
  RLEG12_04225: transporter [K10439]
  RLEG12_05530: hypothetical protein [K10439]
  RLEG12_05675: ABC transporter substrate-binding protein [K10439]
  RLEG12_06095: ABC transporter substrate-binding protein [K10439]
  RLEG12_09080: ribose ABC transporter substrate-binding protein [K10439]
  RLEG12_12035: ABC transporter substrate-binding protein [K10439]
  RLEG12_13845: ABC transporter substrate-binding protein [K10439]
  RLEG12_14625: LacI family transcriptional regulator [K10439]
  RLEG12_21610: sugar ABC transporter substrate-binding protein [K10439]
  RLEG12_25980: sugar ABC transporter substrate-binding protein [K10439]
  RLEG12_28435: ABC transporter substrate-binding protein [K10439]
  RLEG12_32970: ribose ABC transporter [K10439]
  RLEG12_13355: peptide ABC transporter substrate-binding protein [K12368]
  RLEG12_12850: chemotaxis protein CheA [K03407; EC 2.7.13.3]
  RLEG12_12855: chemotaxis protein CheW [K03408]
  RLEG12_23990: chemotaxis protein CheW [K03408]
  RLEG12_29600: chemotaxis protein CheW [K03408]
  RLEG12_12845: chemotaxis protein CheY [K03413]
  RLEG12_12870: chemotaxis protein CheY [K03413]
  RLEG12_26685: chemotaxis protein CheY [K03413]
  RLEG12_12865: chemotaxis protein [K03412; EC 3.1.1.61, 3.5.1.44]
  RLEG12_12875: chemotaxis protein CheD [K03411; EC 3.5.1.44]
  RLEG12_12860: chemotaxis protein [K00575; EC 2.1.1.80]
  RLEG12_12910: flagellar motor switch protein FliG [K02410]
  RLEG12_12920: flagellar motor switch protein FliM [K02416]
  RLEG12_12915: flagellar motor switch protein FliN [K02417]
  RLEG12_12925: flagellar motor protein MotA [K02556]
  motB (RLEG12_13035): flagellar motor protein MotB [K02557]
